Amino acid metabolism > biosynthesis > shikimate family > tryptophan > tryptophan synthase heterodimer > subunit alpha
Avicennia marina, MapMan bin assignment (PLAZA 5.0)

Identifier: 4.1.5.3.5.1
Parent bin: Amino acid metabolism > biosynthesis > shikimate family > tryptophan > tryptophan synthase heterodimer

Genes assigned to this bin (1):
- MSTRG.12544
